# Riboflavin metabolism - Bradyrhizobium canariense
KEGG pathway bcan00740
Organism: Bradyrhizobium canariense (Prokaryotes > Bacteria > Alphaproteobacteria > Bradyrhizobium)
Derived from the reference map by orthology, which does not show that the pathway is active here.
Class: Metabolism > Metabolism of cofactors and vitamins

[Riboflavin biosynthesis, plants and bacteria, GTP => riboflavin/FMN/FAD (module M00125, partly present)]
(1) GTP => 2,5-Diamino-6-(5-phospho-D-ribosylamino)pyrimidin-4(3H)-one. GTP + 4 H2O <=> Formate + 2,5-Diamino-6-(5-phospho-D-ribosylamino)pyrimidin-4(3H)-one + 2 Orthophosphate (R00425, EC 3.5.4.25). Catalysed by 3,4-dihydroxy 2-butanone 4-phosphate synthase / GTP cyclohydrolase II: ribB (BcanWSM471_12260).
(2) 2,5-Diamino-6-(5-phospho-D-ribosylamino)pyrimidin-4(3H)-one => 5-Amino-6-(5'-phosphoribosylamino)uracil. 2,5-Diamino-6-(5-phospho-D-ribosylamino)pyrimidin-4(3H)-one + H2O <=> 5-Amino-6-(5'-phosphoribosylamino)uracil + Ammonia (R03459, EC 3.5.4.26). Catalysed by diaminohydroxyphosphoribosylaminopyrimidine deaminase / 5-amino-6-(5-phosphoribosylamino)uracil reductase: ribD (BcanWSM471_22415).
(3) 5-Amino-6-(5'-phosphoribosylamino)uracil => 5-Amino-6-(5'-phospho-D-ribitylamino)uracil. 5-Amino-6-(5'-phospho-D-ribitylamino)uracil + NADP+ <=> 5-Amino-6-(5'-phosphoribosylamino)uracil + NADPH + H+ (R03458, EC 1.1.1.193). Catalysed by diaminohydroxyphosphoribosylaminopyrimidine deaminase / 5-amino-6-(5-phosphoribosylamino)uracil reductase: ribD.
(4) 5-Amino-6-(5'-phospho-D-ribitylamino)uracil => 5-Amino-6-(1-D-ribitylamino)uracil. Reaction R07280. No gene is listed for this step.
(5) New starting compound: D-Ribulose 5-phosphate => L-3,4-Dihydroxybutan-2-one 4-phosphate. D-Ribulose 5-phosphate <=> L-3,4-Dihydroxybutan-2-one 4-phosphate + Formate (R07281, EC 4.1.99.12). Catalysed by 3,4-dihydroxy 2-butanone 4-phosphate synthase / GTP cyclohydrolase II: ribB.
(6) 5-Amino-6-(1-D-ribitylamino)uracil + L-3,4-Dihydroxybutan-2-one 4-phosphate => 6,7-Dimethyl-8-(D-ribityl)lumazine. 5-Amino-6-(1-D-ribitylamino)uracil + L-3,4-Dihydroxybutan-2-one 4-phosphate <=> 6,7-Dimethyl-8-(D-ribityl)lumazine + 2 H2O + Orthophosphate (R04457, EC 2.5.1.78). Catalysed by 6,7-dimethyl-8-ribityllumazine synthase: ribH (BcanWSM471_22405), BcanWSM471_32745.
(7) 6,7-Dimethyl-8-(D-ribityl)lumazine => Riboflavin. 2 6,7-Dimethyl-8-(D-ribityl)lumazine <=> Riboflavin + 5-Amino-6-(1-D-ribitylamino)uracil (R00066, EC 2.5.1.9). Catalysed by riboflavin synthase: BcanWSM471_22410.
(8) Riboflavin => FMN. ATP + Riboflavin <=> ADP + FMN (R00549, EC 2.7.1.26). Catalysed by riboflavin kinase / FMN adenylyltransferase: BcanWSM471_32895.
(9) FMN => FAD. ATP + FMN <=> Diphosphate + FAD (R00161, EC 2.7.7.2). Catalysed by riboflavin kinase / FMN adenylyltransferase: BcanWSM471_32895.

[Further reactions]
* Reduced FMN => Dimethylbenzimidazole. Reduced FMN + Oxygen <=> Dimethylbenzimidazole + D-Erythrose 4-phosphate + H2O (R09083, EC 1.13.11.79). Catalysed by 5,6-dimethylbenzimidazole synthase: bluB (BcanWSM471_15495).
